L-histidine biosynthesis in Pandoraea anhela

Class: Amino-acid biosynthesis. Proteins placed by automatic annotation (unreviewed entries).

Sub-pathway: L-histidine from 5-phospho-alpha-D-ribose 1-diphosphate
Step 1 of 9: ATP phosphoribosyltransferase (EC 2.4.2.17). Genes: hisG (PAN31108_03746, A0A5E4XA84)
  1-(5-phospho-beta-D-ribosyl)-ATP + diphosphate = 5-phospho-alpha-D-ribose 1-diphosphate + ATP [RHEA:18473]
Step 2 of 9: phosphoribosyl-ATP diphosphatase (EC 3.6.1.31). Genes: hisE (PAN31108_03736, A0A5E4X9V0)
  1-(5-phospho-beta-D-ribosyl)-ATP + H2O = 1-(5-phospho-beta-D-ribosyl)-5'-AMP + diphosphate + H(+) [RHEA:22828]
Step 3 of 9: phosphoribosyl-AMP cyclohydrolase (EC 3.5.4.19); phosphoribosyl-ATP diphosphatase (EC 3.6.1.31). Genes: hisI (PAN31108_03737, A0A5E4XA81)
  1-(5-phospho-beta-D-ribosyl)-5'-AMP + H2O = 1-(5-phospho-beta-D-ribosyl)-5-[(5-phospho-beta-D-ribosylamino)methylideneamino]imidazole-4-carboxamide [RHEA:20049]
  1-(5-phospho-beta-D-ribosyl)-ATP + H2O = 1-(5-phospho-beta-D-ribosyl)-5'-AMP + diphosphate + H(+) [RHEA:22828]
Step 4 of 9: 1-(5-phosphoribosyl)-5-[(5-phosphoribosylamino)methylideneamino]imidazole-4-carboxamide isomerase (EC 5.3.1.16). Genes: hisA (PAN31108_03739, A0A5E4XAD7)
  1-(5-phospho-beta-D-ribosyl)-5-[(5-phospho-beta-D-ribosylamino)methylideneamino]imidazole-4-carboxamide = 5-[(5-phospho-1-deoxy-D-ribulos-1-ylimino)methylamino]-1-(5-phospho-beta-D-ribosyl)imidazole-4-carboxamide [RHEA:15469]
Step 5 of 9: imidazole glycerol-phosphate synthase (EC 4.3.2.10). Genes: hisF (PAN31108_03738, A0A5E4X9Z0)
  5-[(5-phospho-1-deoxy-D-ribulos-1-ylimino)methylamino]-1-(5-phospho-beta-D-ribosyl)imidazole-4-carboxamide + L-glutamine = D-erythro-1-(imidazol-4-yl)glycerol 3-phosphate + 5-amino-1-(5-phospho-beta-D-ribosyl)imidazole-4-carboxamide + L-glutamate + H(+) [RHEA:24793]
Step 5 of 9: imidazole glycerol-phosphate synthase (EC 4.3.2.10); glutaminase (EC 3.5.1.2). Genes: hisH (PAN31108_03740, A0A5E4XA32)
  5-[(5-phospho-1-deoxy-D-ribulos-1-ylimino)methylamino]-1-(5-phospho-beta-D-ribosyl)imidazole-4-carboxamide + L-glutamine = D-erythro-1-(imidazol-4-yl)glycerol 3-phosphate + 5-amino-1-(5-phospho-beta-D-ribosyl)imidazole-4-carboxamide + L-glutamate + H(+) [RHEA:24793]
  L-glutamine + H2O = L-glutamate + NH4(+) [RHEA:15889]
Step 6 of 9: imidazoleglycerol-phosphate dehydratase (EC 4.2.1.19). Genes: hisB (PAN31108_03742, A0A5E4XAJ9)
  D-erythro-1-(imidazol-4-yl)glycerol 3-phosphate = 3-(imidazol-4-yl)-2-oxopropyl phosphate + H2O [RHEA:11040]
Step 7 of 9: histidinol-phosphate transaminase (EC 2.6.1.9). Genes: hisC (PAN31108_01579, A0A5E4TWE0), hisC2 (PAN31108_03743, A0A5E4XAP7)
  L-histidinol phosphate + 2-oxoglutarate = 3-(imidazol-4-yl)-2-oxopropyl phosphate + L-glutamate [RHEA:23744]
Step 8 of 9: histidinol-phosphatase (EC 3.1.3.15). Genes: PAN31108_04784 (A0A5E4YU43)
  L-histidinol phosphate + H2O = L-histidinol + phosphate [RHEA:14465]
Step 9 of 9: histidinol dehydrogenase (EC 1.1.1.23). Genes: hisD (PAN31108_03745, A0A5E4XAU1)
  L-histidinol + 2 NAD(+) + H2O = L-histidine + 2 NADH + 3 H(+) [RHEA:20641]

Not placed at a step:
Other members. Genes: hisZ (PAN31108_01504, A0A5E4TLH3)
